L-arginine biosynthesis in Nocardioides jejuensis

Class: Amino-acid biosynthesis. Proteins placed by automatic annotation (unreviewed entries).

Sub-pathway: N(2)-acetyl-L-ornithine from L-glutamate
Step 1 of 4: amino-acid N-acetyltransferase (EC 2.3.1.1); glutamate N-acetyltransferase (EC 2.3.1.35). Genes: argJ (EPD65_15670, A0A4R1BUY3)
  L-glutamate + acetyl-CoA = N-acetyl-L-glutamate + CoA + H(+) [RHEA:24292]
  N(2)-acetyl-L-ornithine + L-glutamate = N-acetyl-L-glutamate + L-ornithine [RHEA:15349]
Step 2 of 4: acetylglutamate kinase (EC 2.7.2.8). Genes: argB (EPD65_15675, A0A4R1BUH9)
  N-acetyl-L-glutamate + ATP = N-acetyl-L-glutamyl 5-phosphate + ADP [RHEA:14629]
Step 3 of 4: N-acetyl-gamma-glutamyl-phosphate reductase (EC 1.2.1.38). Genes: argC (EPD65_15660, A0A4R1BTF1)
  N-acetyl-L-glutamate 5-semialdehyde + phosphate + NADP(+) = N-acetyl-L-glutamyl 5-phosphate + NADPH + H(+) [RHEA:21588]
Step 4 of 4: acetylornithine transaminase (EC 2.6.1.11). Genes: argD (EPD65_15680, A0A4R1BTZ7)
  N(2)-acetyl-L-ornithine + 2-oxoglutarate = N-acetyl-L-glutamate 5-semialdehyde + L-glutamate [RHEA:18049]

Sub-pathway: carbamoyl phosphate from bicarbonate
Step 1 of 1: carbamoyl-phosphate synthase (glutamine-hydrolyzing) (EC 6.3.5.5). Genes: carA (EPD65_13275, A0A4R1BWC3)
  hydrogencarbonate + L-glutamine + 2 ATP + H2O = carbamoyl phosphate + L-glutamate + 2 ADP + phosphate + 2 H(+) [RHEA:18633]
  L-glutamine + H2O = L-glutamate + NH4(+) [RHEA:15889]
Step 1 of 1: carbamoyl-phosphate synthase (glutamine-hydrolyzing) (EC 6.3.5.5); carbamoyl-phosphate synthase (ammonia) (EC 6.3.4.16). Genes: carB (EPD65_13280, A0A4R1BY85)
  hydrogencarbonate + L-glutamine + 2 ATP + H2O = carbamoyl phosphate + L-glutamate + 2 ADP + phosphate + 2 H(+) [RHEA:18633]
  hydrogencarbonate + NH4(+) + 2 ATP = carbamoyl phosphate + 2 ADP + phosphate + 2 H(+) [RHEA:18029]

Sub-pathway: L-arginine from L-ornithine and carbamoyl phosphate
Step 2 of 3: argininosuccinate synthase (EC 6.3.4.5). Genes: argG (EPD65_15695, A0A4R1BTW5)
  L-citrulline + L-aspartate + ATP = 2-(N(omega)-L-arginino)succinate + AMP + diphosphate + H(+) [RHEA:10932]
Step 3 of 3: argininosuccinate lyase (EC 4.3.2.1). Genes: argH (EPD65_15700, A0A4V2NXG2)
  2-(N(omega)-L-arginino)succinate = fumarate + L-arginine [RHEA:24020]

Not placed at a step:
Other members. Genes: argR (EPD65_15690, A0A4R1BTG3)
